Organism: Actinotignum schaalii FB123-CNA-2. Proteins placed by automatic annotation (unreviewed entries).

Sub-pathway: menaquinol from 1,4-dihydroxy-2-naphthoate
Step 1 of 2: 1,4-dihydroxy-2-naphthoate polyprenyltransferase (EC 2.5.1.74). Genes: menA (HMPREF9237_00133, S2VP64)
  an all-trans-polyprenyl diphosphate + 1,4-dihydroxy-2-naphthoate + H(+) = a 2-demethylmenaquinol + CO2 + diphosphate [RHEA:26478]
Step 2 of 2: demethylmenaquinone methyltransferase (EC 2.1.1.163). Genes: menG (HMPREF9237_00131, S2WL56)
  a 2-demethylmenaquinol + S-adenosyl-L-methionine = a menaquinol + S-adenosyl-L-homocysteine + H(+) [RHEA:42640]

Pathway: menaquinone biosynthesis (quinol/quinone metabolism) in Actinotignum schaalii FB123-CNA-2.
